Formaldehyde assimilation via RuMP pathway in Paenibacillus polysaccharolyticus

Class: One-carbon metabolism. Proteins placed by automatic annotation (unreviewed entries).

Sub-pathway: D-fructose 6-phosphate from D-ribulose 5-phosphate and formaldehyde
Step 1 of 2: 3-hexulose-6-phosphate synthase (EC 4.1.2.43). Genes: SAMN05720606_10996 (A0A1G5IRG0)
  D-ribulose 5-phosphate + formaldehyde = D-arabino-hex-3-ulose 6-phosphate [RHEA:25201]
